EMBL GEMs Phycicoccus cremeus CGMCC 1 6963: Pyrimidine metabolism
Organism: Phycicoccus cremeus CGMCC 1 6963
3 reactions and 2 genes.
The model file names no subsystems; reactions are grouped by the subsystem or pathway that their identifiers have in BiGG, VMH, KEGG or MetaCyc, so a group may be only a fragment of its pathway.

reaction | equation | compartment | EC | gene rule | PMID
DCTP deaminase | CTP + H+ + H2O → Ammonium + UTP | cytosol | 3.5.4.13 | WP_091759887.1 | -
ITP:cytidine 5'-phosphotransferase | Cytidine + ITP → CMP + H+ + IDP | cytosol | 2.7.1.48 | WP_091755510.1 | -
Uridine kinase (ITP:Uridine) | ITP + Uridine → H+ + IDP + UMP | cytosol | 2.7.1.48 | WP_091755510.1 | -

Genes: WP_091759887.1, WP_091755510.1